Pathway: Arginine biosynthesis - Hahella chejuensis
KEGG pathway hch00220
Organism: Hahella chejuensis (Prokaryotes > Bacteria > other Gammaproteobacteria > Hahella)
The steps and any description are KEGG's general ones. This genome's genes are matched to them by orthology.
Class: Metabolism > Amino acid metabolism

Ornithine biosynthesis, glutamate => ornithine (module M00028, complete in this genome):
(1) L-Glutamate => N-Acetyl-L-glutamate. Acetyl-CoA + L-Glutamate <=> CoA + N-Acetyl-L-glutamate (R00259, EC 2.3.1.1). Catalysed by glutamate N-acetyltransferase / amino-acid N-acetyltransferase: argJ (HCH_05872); amino-acid N-acetyltransferase: argA (HCH_01030).
(2) N-Acetyl-L-glutamate => N-Acetyl-L-glutamate 5-phosphate. ATP + N-Acetyl-L-glutamate <=> ADP + N-Acetyl-L-glutamate 5-phosphate (R02649, EC 2.7.2.8). Catalysed by acetylglutamate kinase: argB (HCH_01027).
(3) N-Acetyl-L-glutamate 5-phosphate => N-Acetyl-L-glutamate 5-semialdehyde. N-Acetyl-L-glutamate 5-semialdehyde + Orthophosphate + NADP+ <=> N-Acetyl-L-glutamate 5-phosphate + NADPH + H+ (R03443, EC 1.2.1.38). Catalysed by N-acetyl-gamma-glutamyl-phosphate reductase: argC (HCH_06245).
(4) N-Acetyl-L-glutamate 5-semialdehyde => N-Acetylornithine. N-Acetylornithine + 2-Oxoglutarate <=> N-Acetyl-L-glutamate 5-semialdehyde + L-Glutamate (R02283, EC 2.6.1.11). Catalysed by acetylornithine aminotransferase: argD (HCH_01763).
(5) N-Acetylornithine => L-Ornithine. N-Acetylornithine + H2O <=> Acetate + L-Ornithine (R00669, EC 3.5.1.16). Catalysed by acetylornithine deacetylase: argE (HCH_01029). Alternatively: N-Acetylornithine + L-Glutamate <=> L-Ornithine + N-Acetyl-L-glutamate (R02282, EC 2.3.1.35). Catalysed by glutamate N-acetyltransferase / amino-acid N-acetyltransferase: argJ.

Arginine biosynthesis, ornithine => arginine (module M00844, complete in this genome):
(1) Carbamoyl phosphate + L-Ornithine => L-Citrulline. Carbamoyl phosphate + L-Ornithine <=> Orthophosphate + L-Citrulline (R01398, EC 2.1.3.3). Catalysed by ornithine carbamoyltransferase: argF2 (HCH_05489), argF1 (HCH_01762).
(2) L-Citrulline + L-Aspartate => N-(L-Arginino)succinate. ATP + L-Citrulline + L-Aspartate <=> AMP + Diphosphate + N-(L-Arginino)succinate (R01954, EC 6.3.4.5). Catalysed by argininosuccinate synthase: argG (HCH_04989).
(3) N-(L-Arginino)succinate => L-Arginine + Fumarate. N-(L-Arginino)succinate <=> Fumarate + L-Arginine (R01086, EC 4.3.2.1). Catalysed by argininosuccinate lyase: argH (HCH_00294).

Further reactions:
- N-Acetyl-L-citrulline => L-Citrulline. N-Acetyl-L-citrulline + H2O <=> Acetate + L-Citrulline (R09107, EC 3.5.1.16). Catalysed by acetylornithine deacetylase: argE.
- Ammonia => L-Glutamine. ATP + L-Glutamate + Ammonia <=> ADP + Orthophosphate + L-Glutamine (R00253, EC 6.3.1.2). Catalysed by glutamine synthetase: HCH_00731, glnA (HCH_01036), HCH_06321.
- L-Glutamate <=> Ammonia. L-Glutamate + NAD+ + H2O <=> 2-Oxoglutarate + Ammonia + NADH + H+ (R00243, EC 1.4.1.2). Catalysed by glutamate dehydrogenase: HCH_04777.
- Ammonia <=> Carbamoyl phosphate. ATP + Ammonia + HCO3- <=> ADP + Carbamoyl phosphate + H2O (R00150, EC 2.7.2.2). Catalysed by carbamate kinase: arcC (HCH_05488).
- L-Arginine <=> L-Citrulline. L-Arginine + H2O <=> L-Citrulline + Ammonia (R00552, EC 3.5.3.6). Catalysed by arginine deiminase: arcA (HCH_05490).
- L-Glutamine => Ammonia. L-Glutamine + H2O <=> L-Glutamate + Ammonia (R00256, EC 3.5.1.2). Catalysed by glutaminase: HCH_06987.
- Urea => Ammonia + HCO3-. Urea + 2 H2O <=> HCO3- + 2 Ammonia (R13420, EC 3.5.1.5). Catalysed by urease subunit alpha: ureC (HCH_04523); urease subunit beta: ureB (HCH_04522); urease subunit gamma: ureA (HCH_04521).
- 2-Oxoglutarate => L-Glutamate. L-Alanine + 2-Oxoglutarate <=> Pyruvate + L-Glutamate (R00258, EC 2.6.1.2). Catalysed by alanine-synthesizing transaminase: HCH_02301.
- 2-Oxoglutarate => L-Glutamate. L-Aspartate + 2-Oxoglutarate <=> Oxaloacetate + L-Glutamate (R00355, EC 2.6.1.1). Catalysed by aspartate aminotransferase: HCH_04972; aspartate aminotransferase: HCH_02799.

Modules complete in this genome:
- Ornithine biosynthesis, glutamate => ornithine (M00028)
- Arginine biosynthesis, ornithine => arginine (M00844)
